# Galactose metabolism - Antrostomus carolinensis (chuck-will's-widow)
KEGG pathway acar00052
Organism: Antrostomus carolinensis (chuck-will's-widow) (Eukaryotes > Animals > Birds > other Neoaves)
The steps and any description are KEGG's general ones. This genome's genes are matched to them by orthology.
Only part of this genome's gene assignments is listed here.
Class: Metabolism > Carbohydrate metabolism

Galactose degradation, Leloir pathway, galactose => alpha-D-glucose-1P (module M00632, complete in this genome):
Step 1: D-Galactose <=> alpha-D-Galactose (R10619, EC 5.1.3.3). Catalysed by aldose 1-epimerase: GALM (104527060).
Step 2: alpha-D-Galactose => alpha-D-Galactose 1-phosphate. ATP + alpha-D-Galactose <=> ADP + alpha-D-Galactose 1-phosphate (R01092, EC 2.7.1.6). Catalysed by galactokinase: GALK1 (104530099).
Step 3: alpha-D-Galactose 1-phosphate + UDP-glucose <=> UDP-alpha-D-galactose + D-Glucose 1-phosphate. UDP-glucose + alpha-D-Galactose 1-phosphate <=> D-Glucose 1-phosphate + UDP-alpha-D-galactose (R00955, EC 2.7.7.12). Catalysed by UDPglucose--hexose-1-phosphate uridylyltransferase: GALT (104528655).
Step 4: UDP-alpha-D-galactose <=> UDP-glucose. UDP-glucose <=> UDP-alpha-D-galactose (R00291, EC 5.1.3.2). Catalysed by UDP-glucose 4-epimerase: GALE (104529781).

Further reactions:
  D-Galactose <=> Galactitol. D-Galactose + NADH + H+ <=> Galactitol + NAD+ (R01093, EC 1.1.1.21). Catalysed by aldehyde reductase: 104518283, 104518987.
  D-Tagatose 6-phosphate <=> D-Tagatose 1,6-bisphosphate. D-Tagatose 6-phosphate + ATP <=> D-Tagatose 1,6-bisphosphate + ADP (R03236, EC 2.7.1.11). Catalysed by 6-phosphofructokinase 1: 104526086, PFKP (104529385).
  D-Tagatose 6-phosphate <=> D-Tagatose 1,6-bisphosphate. CTP + D-Tagatose 6-phosphate <=> CDP + D-Tagatose 1,6-bisphosphate (R03237, EC 2.7.1.11). Catalysed by 6-phosphofructokinase 1: 104526086, PFKP.
  D-Tagatose 6-phosphate <=> D-Tagatose 1,6-bisphosphate. UTP + D-Tagatose 6-phosphate <=> UDP + D-Tagatose 1,6-bisphosphate (R03238, EC 2.7.1.11). Catalysed by 6-phosphofructokinase 1: 104526086, PFKP.
  D-Tagatose 6-phosphate <=> D-Tagatose 1,6-bisphosphate. ITP + D-Tagatose 6-phosphate <=> IDP + D-Tagatose 1,6-bisphosphate (R03239, EC 2.7.1.11). Catalysed by 6-phosphofructokinase 1: 104526086, PFKP.
  D-Galactose <=> Galactitol. D-Galactose + NADPH + H+ <=> Galactitol + NADP+ (R01095, EC 1.1.1.21). Catalysed by aldehyde reductase: 104518283, 104518987.
  UDP-alpha-D-galactose => Lactose. UDP-alpha-D-galactose + D-Glucose <=> UDP + Lactose (R00503, EC 2.4.1.22). Catalysed by beta-1,4-galactosyltransferase 2: B4GALT2 (104530065).
  Lactose => alpha-D-Glucose + D-Galactose. Lactose + H2O <=> alpha-D-Glucose + D-Galactose (R01678, EC 3.2.1.108, 3.2.1.23). Catalysed by lactase-phlorizin hydrolase: LCT (104532723); beta-galactosidase: 104531167.
  alpha-D-Glucose <=> alpha-D-Glucose 6-phosphate. ATP + alpha-D-Glucose <=> ADP + alpha-D-Glucose 6-phosphate (R01786, EC 2.7.1.1). Catalysed by hexokinase: 104524158, HKDC1 (104528495), HK1 (104529267).
  alpha-D-Glucose 6-phosphate <=> alpha-D-Glucose. alpha-D-Glucose 6-phosphate + H2O <=> alpha-D-Glucose + Orthophosphate (R01788, EC 3.1.3.9). Catalysed by glucose-6-phosphatase: 104520960, 104523091, G6PC2 (104524987), 104526188.
  alpha-D-Galactosyl-(1->3)-1D-myo-inositol <=> D-Galactose + myo-Inositol. alpha-D-Galactosyl-(1->3)-1D-myo-inositol + H2O <=> myo-Inositol + D-Galactose (R01194, EC 3.2.1.22). Catalysed by alpha-galactosidase: GLA (104531235).
  Raffinose => Sucrose. Raffinose + H2O <=> D-Galactose + Sucrose (R01103, EC 3.2.1.22). Catalysed by alpha-galactosidase: GLA.
  Sucrose => D-Glucose + D-Fructose. Sucrose + H2O <=> D-Fructose + D-Glucose (R00801, EC 3.2.1.20). Catalysed by lysosomal alpha-glucosidase: GAA (104531195); neutral alpha-glucosidase C: GANC (104532887).
  Melibiose => D-Galactose + D-Glucose. Melibiose + H2O <=> D-Galactose + D-Glucose (R01101, EC 3.2.1.22). Catalysed by alpha-galactosidase: GLA.
  Stachyose => D-Galactose + Raffinose. Stachyose + H2O <=> Raffinose + D-Galactose (R03634, EC 3.2.1.22). Catalysed by alpha-galactosidase: GLA.
  D-Gal alpha 1->6D-Gal alpha 1->6D-Glucose => Melibiose + D-Galactose. D-Gal alpha 1->6D-Gal alpha 1->6D-Glucose + H2O <=> D-Galactose + Melibiose (R05549, EC 3.2.1.22). Catalysed by alpha-galactosidase: GLA.
  D-Glucose 1-phosphate <=> UDP-glucose. UTP + D-Glucose 1-phosphate <=> Diphosphate + UDP-glucose (R00289, EC 2.7.7.9). Catalysed by UTP--glucose-1-phosphate uridylyltransferase: UGP2 (104532605).
  D-Glucose 1-phosphate <=> alpha-D-Glucose 6-phosphate (R00959, EC 5.4.2.2). Catalysed by phosphoglucomutase: PGM1 (104523706); phosphoglucomutase / phosphopentomutase: PGM2 (104521024).
  3-beta-D-Galactosyl-sn-glycerol <=> Glycerol + D-Galactose. 3-beta-D-Galactosyl-sn-glycerol + H2O <=> D-Galactose + Glycerol (R01104, EC 3.2.1.22). Catalysed by alpha-galactosidase: GLA.
  Epimelibiose <=> D-Mannose + D-Galactose. Epimelibiose + H2O <=> D-Mannose + D-Galactose (R01329, EC 3.2.1.22). Catalysed by alpha-galactosidase: GLA.
  Melibiitol <=> D-Sorbitol + D-Galactose. Melibiitol + H2O <=> D-Sorbitol + D-Galactose (R02926, EC 3.2.1.22). Catalysed by alpha-galactosidase: GLA.

Modules complete in this genome:
  Galactose degradation, Leloir pathway, galactose => alpha-D-glucose-1P (M00632)
  UDP-Gal biosynthesis, Gal => UDP-Gal (M00554)
